L-threonine biosynthesis in Streptomyces sedi

Class: Amino-acid biosynthesis. Proteins placed by automatic annotation (unreviewed entries).

Sub-pathway: L-threonine from L-aspartate
Step 1 of 5: aspartate kinase (EC 2.7.2.4). Genes: FH715_06810 (A0A5C4V811)
  L-aspartate + ATP = 4-phospho-L-aspartate + ADP [RHEA:23776]
Step 2 of 5: aspartate-semialdehyde dehydrogenase (EC 1.2.1.11). Genes: asd (FH715_24125, A0A5C4URU9)
  L-aspartate 4-semialdehyde + phosphate + NADP(+) = 4-phospho-L-aspartate + NADPH + H(+) [RHEA:24284]
Step 3 of 5: homoserine dehydrogenase (EC 1.1.1.3). Genes: FH715_00230 (A0A5C4VEC1)
  L-homoserine + NAD(+) = L-aspartate 4-semialdehyde + NADH + H(+) [RHEA:15757]
  L-homoserine + NADP(+) = L-aspartate 4-semialdehyde + NADPH + H(+) [RHEA:15761]
Step 4 of 5: homoserine kinase (EC 2.7.1.39). Genes: thrB (FH715_00220, A0A5C4VGM5)
  L-homoserine + ATP = O-phospho-L-homoserine + ADP + H(+) [RHEA:13985]
Step 5 of 5: threonine synthase (EC 4.2.3.1). Genes: FH715_00225 (A0A5C4VE36)
  O-phospho-L-homoserine + H2O = L-threonine + phosphate [RHEA:10840]
